A KEGG organism pathway
Organism: Nitratireductor rhodophyticola (Prokaryotes > Bacteria > Alphaproteobacteria > Nitratireductor)
The steps and any description are KEGG's general ones. This genome's genes are matched to them by orthology.

Reaction sequence 1
1) 5-Phospho-alpha-D-ribose 1-diphosphate <=> 1-(5-Phospho-D-ribosyl)-ATP. 1-(5-Phospho-D-ribosyl)-ATP + Diphosphate <=> ATP + 5-Phospho-alpha-D-ribose 1-diphosphate (R01071, EC 2.4.2.17). Catalysed by ATP phosphoribosyltransferase: hisG (T8J41_01260); ATP phosphoribosyltransferase regulatory subunit: T8J41_01255.
2) 1-(5-Phospho-D-ribosyl)-ATP => Phosphoribosyl-AMP. 1-(5-Phospho-D-ribosyl)-ATP + H2O <=> Phosphoribosyl-AMP + Diphosphate (R04035, EC 3.6.1.31). Catalysed by phosphoribosyl-ATP pyrophosphohydrolase: T8J41_06020.
3) Phosphoribosyl-AMP => 5-(5-Phospho-D-ribosylaminoformimino)-1-(5-phosphoribosyl)-imidazole-4-carboxamide. Phosphoribosyl-AMP + H2O <=> 5-(5-Phospho-D-ribosylaminoformimino)-1-(5-phosphoribosyl)-imidazole-4-carboxamide (R04037, EC 3.5.4.19). Catalysed by phosphoribosyl-AMP cyclohydrolase: hisI (T8J41_14350).
4) 5-(5-Phospho-D-ribosylaminoformimino)-1-(5-phosphoribosyl)-imidazole-4-carboxamide <=> N-(5'-Phospho-D-1'-ribulosylformimino)-5-amino-1-(5''-phospho-D-ribosyl)-4-imidazolecarboxamide (R04640, EC 5.3.1.16). Catalysed by phosphoribosylformimino-5-aminoimidazole carboxamide ribotide isomerase: hisA (T8J41_06030).
5) N-(5'-Phospho-D-1'-ribulosylformimino)-5-amino-1-(5''-phospho-D-ribosyl)-4-imidazolecarboxamide => D-erythro-1-(Imidazol-4-yl)glycerol 3-phosphate. N-(5'-Phospho-D-1'-ribulosylformimino)-5-amino-1-(5''-phospho-D-ribosyl)-4-imidazolecarboxamide + L-Glutamine <=> D-erythro-1-(Imidazol-4-yl)glycerol 3-phosphate + 1-(5'-Phosphoribosyl)-5-amino-4-imidazolecarboxamide + L-Glutamate (R04558, EC 4.3.2.10). Catalysed by imidazole glycerol-phosphate synthase subunit HisF: hisF (T8J41_06025); imidazole glycerol-phosphate synthase subunit HisH: hisH (T8J41_06040).
6) D-erythro-1-(Imidazol-4-yl)glycerol 3-phosphate => 3-(Imidazol-4-yl)-2-oxopropyl phosphate. D-erythro-1-(Imidazol-4-yl)glycerol 3-phosphate <=> 3-(Imidazol-4-yl)-2-oxopropyl phosphate + H2O (R03457, EC 4.2.1.19). Catalysed by imidazoleglycerol-phosphate dehydratase: hisB (T8J41_06050).
7) 3-(Imidazol-4-yl)-2-oxopropyl phosphate <=> L-Histidinol phosphate. L-Histidinol phosphate + 2-Oxoglutarate <=> 3-(Imidazol-4-yl)-2-oxopropyl phosphate + L-Glutamate (R03243, EC 2.6.1.9). Catalysed by histidinol-phosphate aminotransferase: hisC (T8J41_08975), T8J41_18445.
8) L-Histidinol phosphate => L-Histidinol. L-Histidinol phosphate + H2O <=> L-Histidinol + Orthophosphate (R03013, EC 3.1.3.15). Catalysed by histidinol-phosphatase: hisN (T8J41_10455).
9) L-Histidinol => L-Histidinal. L-Histidinol + NAD+ <=> L-Histidinal + NADH + H+ (R03012, EC 1.1.1.23). Catalysed by histidinol dehydrogenase: hisD (T8J41_03805).
10) L-Histidinal => L-Histidine. L-Histidinal + H2O + NAD+ <=> L-Histidine + NADH + H+ (R01163, EC 1.1.1.23). Catalysed by histidinol dehydrogenase: hisD.

Reaction sequence 2
1) L-Histidine => Urocanate. L-Histidine <=> Urocanate + Ammonia (R01168, EC 4.3.1.3). Catalysed by histidine ammonia-lyase: hutH (T8J41_08670).
2) Urocanate => 4-Imidazolone-5-propanoate. 4-Imidazolone-5-propanoate <=> Urocanate + H2O (R02914, EC 4.2.1.49). Catalysed by urocanate hydratase: hutU (T8J41_08680).
3) 4-Imidazolone-5-propanoate => N-Formimino-L-glutamate. 4-Imidazolone-5-propanoate + H2O <=> N-Formimino-L-glutamate (R02288, EC 3.5.2.7). Catalysed by imidazolonepropionase: hutI (T8J41_08665).
4) N-Formimino-L-glutamate => N-Formyl-L-glutamate. N-Formimino-L-glutamate + H2O <=> N-Formyl-L-glutamate + Ammonia (R02286, EC 3.5.3.13). Catalysed by formimidoylglutamate deiminase: T8J41_08660.
5) N-Formyl-L-glutamate => L-Glutamate. N-Formyl-L-glutamate + H2O <=> Formate + L-Glutamate (R00525, EC 3.5.1.68). Catalysed by N-formylglutamate deformylase: hutG (T8J41_08675).

Further reactions
Imidazole-4-acetaldehyde => Imidazole-4-acetate. Imidazole-4-acetaldehyde + NAD+ + H2O <=> Imidazole-4-acetate + NADH + H+ (R04065, EC 1.2.1.3). Catalysed by aldehyde dehydrogenase (NAD+): T8J41_02170, T8J41_11165, T8J41_20040, T8J41_22240.

The pathway described above: Histidine metabolism - Nitratireductor rhodophyticola
KEGG pathway nrh00340
Class: Metabolism > Amino acid metabolism

Modules complete in this genome
Histidine biosynthesis, PRPP => histidine (M00026)
Histidine degradation, histidine => N-formiminoglutamate => glutamate (M00045)
